UDP-N-acetyl-alpha-D-glucosamine biosynthesis in Roseicella frigidaeris

Class: Nucleotide-sugar biosynthesis. Proteins placed by automatic annotation (unreviewed entries).

Sub-pathway: UDP-N-acetyl-alpha-D-glucosamine from N-acetyl-alpha-D-glucosamine 1-phosphate
Step 1 of 1: UDP-N-acetylglucosamine diphosphorylase (EC 2.7.7.23); glucosamine-1-phosphate N-acetyltransferase (EC 2.3.1.157). Genes: glmU (DOO78_09300, A0A327MAQ1)
  N-acetyl-alpha-D-glucosamine 1-phosphate + UTP + H(+) = UDP-N-acetyl-alpha-D-glucosamine + diphosphate [RHEA:13509]
  alpha-D-glucosamine 1-phosphate + acetyl-CoA = N-acetyl-alpha-D-glucosamine 1-phosphate + CoA + H(+) [RHEA:13725]
